# Glyoxylate and dicarboxylate metabolism - Candidatus Woesebacteria bacterium GW2011_GWF1_31_35
KEGG pathway wba00630
Organism: Candidatus Woesebacteria bacterium GW2011_GWF1_31_35 (Prokaryotes > Bacteria > Bacteria incertae sedis > Bacteria candidate phyla)
Genes are placed on KEGG's reference pathway by orthology. The organism may not use every step.
Only part of this genome's gene assignments is listed here.
Class: Metabolism > Carbohydrate metabolism

Reactions:
Glycine => L-Serine. 5,10-Methylenetetrahydrofolate + Glycine + H2O <=> Tetrahydrofolate + L-Serine (R00945, EC 2.1.2.1). Catalysed by glycine hydroxymethyltransferase: UR17_C0001G0580.
